Organism: Amborella trichopoda
Source: MapMan bin assignment (PLAZA 5.0)

Genes assigned to this bin (1):
- ATR0307G054

MapMan bin: Multi-process regulation > UPR (Unfolded Protein Response) signalling > S1P/S2P-bZIP17/28 pathway > transcription factor (bZIP17/28)
Identifier: 27.11.2.3
Parent bin: Multi-process regulation > UPR (Unfolded Protein Response) signalling > S1P/S2P-bZIP17/28 pathway
